Pyruvate fermentation to lactate in Williamsoniiplasma somnilux

Class: Fermentation. Proteins placed by automatic annotation (unreviewed entries).

Sub-pathway: (S)-lactate from pyruvate
Step 1 of 1: L-lactate dehydrogenase (EC 1.1.1.27). Genes: ldh (ESOMN_v1c03560, A0A2K8NZU8)
  (S)-lactate + NAD(+) = pyruvate + NADH + H(+) [RHEA:23444]
